Protein glycosylation in Streptomyces calidiresistens

Class: Protein modification. Proteins placed by automatic annotation (unreviewed entries).

Other members. Genes: FOE67_13390 (A0A7W3XWV6)
